Trehalose biosynthesis in Aquimarina aggregata

Class: Glycan biosynthesis. Proteins placed by automatic annotation (unreviewed entries).

Member: alpha,alpha-trehalose-phosphate synthase (UDP-forming) (EC 2.4.1.15). Genes: AWE51_03450 (A0A163CKM8)
  D-glucose 6-phosphate + UDP-alpha-D-glucose = alpha,alpha-trehalose 6-phosphate + UDP + H(+) [RHEA:18889]
